Hyaluronan biosynthesis in Anhinga anhinga

Class: Glycan biosynthesis. Proteins placed by automatic annotation (unreviewed entries).

Member: hyaluronan synthase (EC 2.4.1.212). Genes: Has2 (ANHANH_R13829, A0A851PLB5)
  N-acetyl-beta-D-glucosaminyl-(1->4)-[hyaluronan](n) + UDP-alpha-D-glucuronate = [hyaluronan](n+1) + UDP + H(+) [RHEA:12528]
  [hyaluronan](n) + UDP-N-acetyl-alpha-D-glucosamine = N-acetyl-beta-D-glucosaminyl-(1->4)-[hyaluronan](n) + UDP + H(+) [RHEA:20465]
